Glycerophospholipid metabolism in Spiroplasma eriocheiris

Class: Membrane lipid metabolism. Proteins placed by automatic annotation (unreviewed entries).

Member: glycerol-3-phosphate dehydrogenase [NAD(P)(+)] (EC 1.1.1.94); glycerol-3-phosphate dehydrogenase (NAD(+)) (EC 1.1.1.8). Genes: gpsA (SERIO_v1c03680, A0A0H3XHT5)
  sn-glycerol 3-phosphate + NAD(+) = dihydroxyacetone phosphate + NADH + H(+) [RHEA:11092]
  sn-glycerol 3-phosphate + NADP(+) = dihydroxyacetone phosphate + NADPH + H(+) [RHEA:11096]
